# Ribosome biogenesis in eukaryotes - Mycolicibacterium thermoresistibile
KEGG pathway mthn03008
Organism: Mycolicibacterium thermoresistibile (Prokaryotes > Bacteria > Actinomycetota > Mycolicibacterium)
The steps and any description are KEGG's general ones. This genome's genes are matched to them by orthology.
Class: Genetic Information Processing > Translation

Ribosomes are the cellular factories responsible for making proteins. In eukaryotes, ribosome biogenesis involves the production and correct assembly of four rRNAs and about 80 ribosomal proteins. It requires hundreds of factors not present in the mature particle. In the absence of these proteins, ribosome biogenesis is stalled and cell growth is terminated even under optimal growth conditions. The primary pre-rRNA transcript is assembled into the 90S pre-ribosome, which contains both 40S and 60S assembly factors. Within this complex, the pre-rRNA is cleaved. pre-60S ribosomes are subjected to several sequential processing steps in the nucleoplasm involving numerous assembly intermediates before it is exported to the cytoplasm and matured into the 60S ribosomal subunit. The pre-40S ribosome is matured to the small ribosomal subunit in the cytoplasm by cleavage.

Genes:
* rnc (4412656_01585): ribonuclease III [K03685; EC 3.1.26.3]
* orn (4412656_02969): oligoribonuclease (3'->5' exoribonuclease) [K13288; EC 3.1.-.-]
